Pantothenate biosynthesis III

Organism: Oryza sativa Indica Group
Source: Plant Reactome R-OSI-1119568; GO: pantothenate biosynthetic process (GO:0015940)

Inferred computationally, by protein orthology, from the curated rice pathway; names of forms and residue numbers follow that pathway's proteins.

Parent pathway: Cofactor biosyntheses

Steps:

1. pantoyl lactone+beta-alanine->pantothenate
Inputs: pantoyl lactone + b-Ala
Outputs: PanK
Compartment: cytosol
Catalysed by: BGIOSGA013959, pantoate-beta-alanine ligase activity (EC 6.3.2.1)
Where:
  pantoyl lactone = (R)-pantolactone
  b-Ala = beta-alanine zwitterion
  PanK = (R)-pantothenate
Leads on, in another pathway, to: Pantothenate kinase (in Pantothenate and coenzyme A biosynthesis III)

Participating genes (1): BGIOSGA013959